A KEGG organism pathway
Organism: Wolbachia endosymbiont of Aedes albopictus (Prokaryotes > Bacteria > Alphaproteobacteria > Wolbachia)
Genes are placed on KEGG's reference pathway by orthology. The organism may not use every step.

Reaction sequence 1 (genes listed for only part of it):
1. GTP => 2,5-Diamino-6-(5-phospho-D-ribosylamino)pyrimidin-4(3H)-one. GTP + 4 H2O <=> Formate + 2,5-Diamino-6-(5-phospho-D-ribosylamino)pyrimidin-4(3H)-one + 2 Orthophosphate (R00425, EC 3.5.4.25). Catalysed by GTP cyclohydrolase II: NHG98_00020.
2. 2,5-Diamino-6-(5-phospho-D-ribosylamino)pyrimidin-4(3H)-one => Dihydroneopterin phosphate. Reaction R11072. No gene is listed for this step.
3. Dihydroneopterin phosphate => 7,8-Dihydroneopterin. Reaction R04621. No gene is listed for this step.
4. 7,8-Dihydroneopterin => 6-(Hydroxymethyl)-7,8-dihydropterin. 7,8-Dihydroneopterin <=> Glycolaldehyde + 6-(Hydroxymethyl)-7,8-dihydropterin (R03504, EC 4.1.2.25). Catalysed by 7,8-dihydroneopterin aldolase/epimerase/oxygenase: NHG98_00460.
5. 6-(Hydroxymethyl)-7,8-dihydropterin => 6-Hydroxymethyl-7,8-dihydropterin diphosphate. ATP + 6-(Hydroxymethyl)-7,8-dihydropterin <=> AMP + 6-Hydroxymethyl-7,8-dihydropterin diphosphate (R03503, EC 2.7.6.3). Catalysed by 2-amino-4-hydroxy-6-hydroxymethyldihydropteridine diphosphokinase / dihydropteroate synthase: folP (NHG98_00465).
6. From the product of step 4: 6-(Hydroxymethyl)-7,8-dihydropterin => Dihydropteroate. 6-(Hydroxymethyl)-7,8-dihydropterin + 4-Aminobenzoate <=> Dihydropteroate + H2O (R03066, EC 2.5.1.15). Catalysed by 2-amino-4-hydroxy-6-hydroxymethyldihydropteridine diphosphokinase / dihydropteroate synthase: folP.
7. From the product of step 5: 6-Hydroxymethyl-7,8-dihydropterin diphosphate => Dihydropteroate. 6-Hydroxymethyl-7,8-dihydropterin diphosphate + 4-Aminobenzoate <=> Diphosphate + Dihydropteroate (R03067, EC 2.5.1.15). Catalysed by 2-amino-4-hydroxy-6-hydroxymethyldihydropteridine diphosphokinase / dihydropteroate synthase: folP.
8. Dihydropteroate => Dihydrofolate. ATP + Dihydropteroate + L-Glutamate <=> ADP + Orthophosphate + Dihydrofolate (R02237, EC 6.3.2.12, 6.3.2.17). Catalysed by dihydrofolate synthase / folylpolyglutamate synthase: NHG98_00780.
9. Dihydrofolate <=> Tetrahydrofolate. Tetrahydrofolate + NAD+ <=> Dihydrofolate + NADH + H+ (R00936, EC 1.5.1.3). Catalysed by dihydrofolate reductase: NHG98_00470. Alternatively: Tetrahydrofolate + NADP+ <=> Dihydrofolate + NADPH + H+ (R00939, EC 1.5.1.3). Catalysed by dihydrofolate reductase: NHG98_00470.

Further reactions:
  7,8-Dihydroneopterin => 7,8-Dihydroxanthopterin. 7,8-Dihydroneopterin + Oxygen <=> 7,8-Dihydroxanthopterin + Formate + Glycolaldehyde (R11037, EC 1.13.11.81). Catalysed by 7,8-dihydroneopterin aldolase/epimerase/oxygenase: NHG98_00460.
  7,8-Dihydroneopterin <=> 7,8-Dihydromonapterin (R11073, EC 5.1.99.8). Catalysed by 7,8-dihydroneopterin aldolase/epimerase/oxygenase: NHG98_00460.
  Dihydrofolate <=> Folate. Dihydrofolate + NAD+ <=> Folate + NADH + H+ (R02235, EC 1.5.1.3). Catalysed by dihydrofolate reductase: NHG98_00470.
  Folate => Tetrahydrofolate. Tetrahydrofolate + 2 NAD+ <=> Folate + 2 NADH + 2 H+ (R00937, EC 1.5.1.3). Catalysed by dihydrofolate reductase: NHG98_00470.
  Tetrahydrofolate <=> THF-L-glutamate. ATP + Tetrahydrofolate + L-Glutamate <=> ADP + Orthophosphate + THF-L-glutamate (R00942, EC 6.3.2.17). Catalysed by dihydrofolate synthase / folylpolyglutamate synthase: NHG98_00780.
  Folate => Tetrahydrofolate. Tetrahydrofolate + 2 NADP+ <=> Folate + 2 NADPH + 2 H+ (R00940, EC 1.5.1.3). Catalysed by dihydrofolate reductase: NHG98_00470.
  Dihydrofolate <=> Folate. Dihydrofolate + NADP+ <=> Folate + NADPH + H+ (R02236, EC 1.5.1.3). Catalysed by dihydrofolate reductase: NHG98_00470.
  7,8-Dihydrobiopterin => Tetrahydrobiopterin. Tetrahydrobiopterin + NADP+ <=> 7,8-Dihydrobiopterin + NADPH + H+ (R11765, EC 1.5.1.3). Catalysed by dihydrofolate reductase: NHG98_00470.
  THF-polyglutamate <=> THF-polyglutamate. ATP + THF-polyglutamate(n) + L-Glutamate <=> ADP + Orthophosphate + THF-polyglutamate(n+1) (R04241, EC 6.3.2.17). Catalysed by dihydrofolate synthase / folylpolyglutamate synthase: NHG98_00780.

This pathway is Folate biosynthesis - Wolbachia endosymbiont of Aedes albopictus.
KEGG pathway weq00790
Class: Metabolism > Metabolism of cofactors and vitamins
